Borreliella burgdorferi B247

Carbohydrate-active enzymes of this genome, by CAZy family (locus or protein name [GenBank protein]).
Taxonomy ID: 139
Lineage: cellular organisms; Bacteria; Pseudomonadati; Spirochaetota; Spirochaetia; Spirochaetales; Borreliaceae; Borreliella
Glycoside Hydrolases (GH) in 9 proteins; GlycosylTransferases (GT) in 8 proteins; Carbohydrate Esterases (CE) in 1 proteins; Carbohydrate-Binding Modules (CBM) in 3 proteins

GH3
  ACTWLG_00002 [CAP3150289.1]
  ACTWLG_00623 (BglX) [CAP3172547.1]
GH23
  ACTWLG_00257 (MltE) [CAP3154150.1]
GH63
  ACTWLG_00374 (TreA) [CAP3159786.1]
GH77
  ACTWLG_00161 [CAP3151823.1]
GH170
  ACTWLG_00868 [CAP3187124.1]
GHnc
  ACTWLG_00715 (MltG) [CAP3177893.1]
  ACTWLG_00527 [CAP3167668.1]
  ACTWLG_00741 (RlpA) [CAP3179378.1]
GT2
  ACTWLG_00571 (WcaA) [CAP3170072.1]
  ACTWLG_00189 (LapB) [CAP3152302.1]
GT4
  ACTWLG_00451 (RfaB) [CAP3163863.1]
GT28
  ACTWLG_00773 (MurG) [CAP3181246.1]
GT51
  ACTWLG_00738 (MrcA) [CAP3179325.1]
GT119
  ACTWLG_00725 (RodA) [CAP3178534.1]
  ACTWLG_00300 (FtsW) [CAP3155992.1]
GTnc
  ACTWLG_00670 [CAP3175506.1]
CE9
  ACTWLG_00146 (NagA) [CAP3151602.1]
CBM50
  ACTWLG_00768 (NlpD) [CAP3180777.1]
CBM50+CBM50
  ACTWLG_00260 (LysM) [CAP3154282.1]
CBM50+CBM50+CBM50+CBM50+CBM50
  ACTWLG_00629 (LysM) [CAP3172890.1]